# Biosynthesis of unsaturated fatty acids - Deinococcus soli (ex Cha et al. 2016)
KEGG pathway dch01040
Organism: Deinococcus soli (ex Cha et al. 2016) (Prokaryotes > Bacteria > Deinococcota > Deinococcus)
Genes are placed on KEGG's reference pathway by orthology. The organism may not use every step.
Only part of this genome's gene assignments is listed here.
Class: Metabolism > Lipid metabolism

[Reactions]
- Octadecanoyl-[acyl-carrier protein] => Oleoyl-[acyl-carrier protein]. Octadecanoyl-[acyl-carrier protein] + 2 Reduced ferredoxin + Oxygen + 2 H+ <=> Oleoyl-[acyl-carrier protein] + 2 Oxidized ferredoxin + 2 H2O (R03370, EC 1.14.19.2). Catalysed by acyl-[acyl-carrier protein] desaturase: SY84_07075.
